Organism: alpha proteobacterium IMCC14465. Proteins placed by automatic annotation (unreviewed entries).

Sub-pathway: phenylpyruvate from prephenate
Step 1 of 1: prephenate dehydratase (EC 4.2.1.51). Genes: IMCC14465_06890 (J9DFI5)
  prephenate + H(+) = 3-phenylpyruvate + CO2 + H2O [RHEA:21648]

Pathway: L-phenylalanine biosynthesis (amino-acid biosynthesis) in alpha proteobacterium IMCC14465.
